Organism: Thauera humireducens. Proteins placed by automatic annotation (unreviewed entries).

Sub-pathway: glutathione from L-cysteine and L-glutamate
Step 2 of 2: glutathione synthase (EC 6.3.2.3). Genes: gshB (AC731_015725, A0A127K8G4)
  gamma-L-glutamyl-L-cysteine + glycine + ATP = glutathione + ADP + phosphate + H(+) [RHEA:13557]

Pathway: glutathione biosynthesis (sulfur metabolism) in Thauera humireducens.
